One subsystem of EMBL GEMs Polaribacter irgensii 23 P, a genome-scale metabolic model of Polaribacter irgensii 23 P: 6 reactions and 3 genes.
The model file names no subsystems; reactions are grouped by the subsystem or pathway that their identifiers have in BiGG, VMH, KEGG or MetaCyc, so a group may be only a fragment of its pathway.

- Allantoin + H2O => Allantoate + H+ in the cytosol. Allantoinase (EC 3.5.2.5), encoded by WP_004570834.1.
- CO2 + 5,10-Methylenetetrahydrofolate + NADH + Ammonium => Glycine + NAD+ + 5,6,7,8-Tetrahydrofolate in the cytosol. GLYCL 2 (EC 2.1.2.10), encoded by WP_004570510.1.
- CO2 + H2O <=> Carbonic acid in the cytosol. Carboxylic acid dissociation, encoded by WP_004569220.1.
- 3 Ubiquinol-8 [cytosol] + 2 H+ [periplasm] + Nitrite [periplasm] => 3 Ubiquinone-8 [cytosol] + 2 H2O [periplasm] + Ammonium [periplasm]. Nitrite Reductase (Ubiquinole-8, periplasm), no gene assigned.
- 3 Menaquinol 8 [cytosol] + 2 H+ [periplasm] + Nitrite [periplasm] => 3 Menaquinone 8 [cytosol] + 2 H2O [periplasm] + Ammonium [periplasm]. Nitrite Reductase (Menaquinole-8, periplasm), no gene assigned.
- 2 H+ + H2O + (-)-Ureidoglycolate => CO2 + Glyoxylate + 2 Ammonium in the cytosol. Ureidoglycolate hydrolase (EC 3.5.3.19), no gene assigned.

Genes: WP_004570834.1, WP_004570510.1, WP_004569220.1

Subsystem: Nitrogen metabolism